Biotin biosynthesis in Wolinella succinogenes DSM 1740

Genome GCF_000196135.1 (Campylobacterota); 6 of 8 orthologous groups present.

- UbiE, Ubiquinone/menaquinone biosynthesis C-methylase UbiE/MenG (COG2226): WS_RS02870 (WP_011138519.1, 240 aa), WS_RS05830 (WP_011139089.1, 235 aa), WS_RS07355 (WP_011139382.1, 202 aa), WS_RS10275 (WP_011139954.1, 255 aa), WS_RS10340 (WP_011139967.1, 377 aa)
- BioF, 7-keto-8-aminopelargonate synthetase (COG0156; EC 2.3.1.47): WS_RS09650 (WP_011139830.1, 367 aa)
- BioA, Adenosylmethionine-8-amino-7-oxononanoate aminotransferase (COG0161; EC 2.6.1.62): WS_RS01165 (WP_011138191.1, 432 aa)
- BioD, Dethiobiotin synthetase (COG0132; EC 6.3.3.3): WS_RS01670 (WP_011138285.1, 216 aa)
- BioB, Biotin synthase (COG0502; EC 2.8.1.6): WS_RS07135 (WP_011139336.1, 279 aa)
- BirA2, Biotin-protein ligase (COG0340; EC 6.3.4.15): WS_RS02500 (WP_041571704.1, 211 aa)
Not found in this genome: CypX (COG2124), BioW (COG1424)
